Gluconeogenesis in Eggerthella lenta DSM 2243

Class: Carbohydrate biosynthesis. Proteins placed by automatic annotation (unreviewed entries).

Member: triose-phosphate isomerase (EC 5.3.1.1). Genes: tpiA (Elen_1777, C8WI01)
  D-glyceraldehyde 3-phosphate = dihydroxyacetone phosphate [RHEA:18585]
